Organism: Helicoverpa armigera. Proteins placed by automatic annotation (unreviewed entries).

Sub-pathway: AMP from IMP
Step 1 of 2: adenylosuccinate synthase (EC 6.3.4.4). Genes: HaOG202937 (B5X24_HaOG202937, A0A2W1BYQ8)
  IMP + L-aspartate + GTP = N(6)-(1,2-dicarboxyethyl)-AMP + GDP + phosphate + 2 H(+) [RHEA:15753]

Pathway: AMP biosynthesis via de novo pathway (purine metabolism) in Helicoverpa armigera.
